Organism: Geotrichum candidum. Proteins placed by automatic annotation (unreviewed entries).

Other members. Genes: BN980_GECA20s01715g (A0A0J9XK01)

Pathway: pyridoxal 5'-phosphate salvage (cofactor metabolism) in Geotrichum candidum.
